A KEGG organism pathway
Organism: Paracoccus mutanolyticus (Prokaryotes > Bacteria > Alphaproteobacteria > Paracoccus)
Derived from the reference map by orthology, which does not show that the pathway is active here.
Only part of this genome's gene assignments is listed here.

[Reaction sequence 1 (genes listed for only part of it)]
1) CO2 + D-Ribulose 1,5-bisphosphate => 3-Phospho-D-glycerate. D-Ribulose 1,5-bisphosphate + CO2 + H2O <=> 2 3-Phospho-D-glycerate (R00024, EC 4.1.1.39). Catalysed by ribulose-bisphosphate carboxylase large chain: rbcL (DPM13_10145); ribulose-bisphosphate carboxylase small chain: DPM13_10150.
2) 3-Phospho-D-glycerate => 3-Phospho-D-glyceroyl phosphate. ATP + 3-Phospho-D-glycerate <=> ADP + 3-Phospho-D-glyceroyl phosphate (R01512, EC 2.7.2.3). Catalysed by phosphoglycerate kinase: pgk (DPM13_04530).
3) 3-Phospho-D-glyceroyl phosphate => D-Glyceraldehyde 3-phosphate. D-Glyceraldehyde 3-phosphate + Orthophosphate + NAD+ <=> 3-Phospho-D-glyceroyl phosphate + NADH + H+ (R01061, EC 1.2.1.12). Catalysed by glyceraldehyde 3-phosphate dehydrogenase (phosphorylating): gap (DPM13_02360).
4) D-Glyceraldehyde 3-phosphate <=> Glycerone phosphate (R01015, EC 5.3.1.1). Catalysed by triosephosphate isomerase (TIM): DPM13_13065.
5) D-Glyceraldehyde 3-phosphate + Glycerone phosphate => D-Fructose 1,6-bisphosphate. Reaction R01068.
6) D-Fructose 1,6-bisphosphate => D-Fructose 6-phosphate. D-Fructose 1,6-bisphosphate + H2O <=> D-Fructose 6-phosphate + Orthophosphate (R00762, EC 3.1.3.11). Catalysed by fructose-1,6-bisphosphatase II / sedoheptulose-1,7-bisphosphatase: glpX (DPM13_03445).
7) D-Fructose 6-phosphate + D-Glyceraldehyde 3-phosphate <=> D-Erythrose 4-phosphate + D-Xylulose 5-phosphate (R01067, EC 2.2.1.1). Catalysed by transketolase: tkt (DPM13_10135), tkt (DPM13_18270).
8) D-Erythrose 4-phosphate + Glycerone phosphate => Sedoheptulose 1,7-bisphosphate. Reaction R01829.
9) From the product of step 7: D-Erythrose 4-phosphate + D-Fructose 6-phosphate => Sedoheptulose 7-phosphate + D-Glyceraldehyde 3-phosphate. Sedoheptulose 7-phosphate + D-Glyceraldehyde 3-phosphate <=> D-Erythrose 4-phosphate + D-Fructose 6-phosphate (R08575, EC 2.2.1.2). Catalysed by transaldolase: fsa (DPM13_07270), fsa (DPM13_10765).
10) From the product of step 8: Sedoheptulose 1,7-bisphosphate => Sedoheptulose 7-phosphate. Sedoheptulose 1,7-bisphosphate + H2O <=> Sedoheptulose 7-phosphate + Orthophosphate (R01845, EC 3.1.3.11, 3.1.3.37). Catalysed by fructose-1,6-bisphosphatase II / sedoheptulose-1,7-bisphosphatase: glpX.
11) Sedoheptulose 7-phosphate + D-Glyceraldehyde 3-phosphate <=> D-Ribose 5-phosphate + D-Xylulose 5-phosphate (R01641, EC 2.2.1.1). Catalysed by transketolase: tkt.
12) D-Ribose 5-phosphate => D-Ribulose 5-phosphate. Reaction R01056.
13) From the product of step 11: D-Xylulose 5-phosphate => D-Ribulose 5-phosphate. D-Ribulose 5-phosphate <=> D-Xylulose 5-phosphate (R01529, EC 5.1.3.1). Catalysed by ribulose-phosphate 3-epimerase: DPM13_10160.
14) D-Ribulose 5-phosphate => D-Ribulose 1,5-bisphosphate. ATP + D-Ribulose 5-phosphate <=> ADP + D-Ribulose 1,5-bisphosphate (R01523, EC 2.7.1.19). Catalysed by phosphoribulokinase: DPM13_10130.

[Further reactions]
* Oxaloacetate => Phosphoenolpyruvate. ATP + Oxaloacetate <=> ADP + Phosphoenolpyruvate + CO2 (R00341, EC 4.1.1.49). Catalysed by phosphoenolpyruvate carboxykinase (ATP): DPM13_02715.
* (S)-Malate <=> Pyruvate + CO2. (S)-Malate + NADP+ <=> Pyruvate + CO2 + NADPH + H+ (R00216, EC 1.1.1.40). Catalysed by malate dehydrogenase (oxaloacetate-decarboxylating)(NADP+): DPM13_14310.

Name of this pathway: Carbon fixation in photosynthetic organisms - Paracoccus mutanolyticus
KEGG pathway pmut00710
Class: Metabolism > Energy metabolism
